GDP-L-fucose biosynthesis via de novo pathway in Paraburkholderia polaris

Class: Nucleotide-sugar biosynthesis. Proteins placed by automatic annotation (unreviewed entries).

Sub-pathway: GDP-L-fucose from GDP-alpha-D-mannose
Step 2 of 2: GDP-L-fucose synthase (EC 1.1.1.271). Genes: fcl (HHL24_14535, A0A848IDA6)
  GDP-beta-L-fucose + NADP(+) = GDP-4-dehydro-alpha-D-rhamnose + NADPH + H(+) [RHEA:18885]
